Organism: Lotus japonicus
Source: MapMan bin assignment (MapMan store resource 543)

Genes assigned to this bin (1):
- lotjagi3g1v0310200

MapMan bin: Protein biosynthesis > ribosome biogenesis > small ribosomal subunit (SSU) > SSU proteome > component eS28
Identifier: 17.1.3.1.30
Parent bin: Protein biosynthesis > ribosome biogenesis > small ribosomal subunit (SSU) > SSU proteome
